Various types of N-glycan biosynthesis - Aspergillus fumigatus
KEGG pathway afm00513
Organism: Aspergillus fumigatus (Eukaryotes > Fungi > Ascomycetes > Eurotiomycetes)
Projected from a reference pathway through KEGG orthologs, so not all of it need apply to this organism.
Class: Metabolism > Glycan biosynthesis and metabolism

N-glycan biosynthesis, high-mannose type (module M00074, partly present)
(1) (Glc)2 (GlcNAc)2 (Man)9 (Asn)1 => (Glc)1 (GlcNAc)2 (Man)9 (Asn)1. H2O + G00171 <=> D-Glucose + G00010 (R05980, EC 3.2.1.207). Catalysed by mannosyl-oligosaccharide alpha-1,3-glucosidase: AFUA_5G03500.
(2) (Glc)1 (GlcNAc)2 (Man)9 (Asn)1 => (GlcNAc)2 (Man)9 (Asn)1. H2O + G00010 <=> D-Glucose + G00011 (R05981, EC 3.2.1.207). Catalysed by mannosyl-oligosaccharide alpha-1,3-glucosidase: AFUA_5G03500.
(3) (GlcNAc)2 (Man)9 (Asn)1 => (GlcNAc)2 (Man)8 (Asn)1. H2O + G00011 <=> D-Mannose + G10694 (R06722, EC 3.2.1.209). Catalysed by endoplasmic reticulum Man9GlcNAc2 1,2-alpha-mannosidase: AFUA_6G06790.
(4) (GlcNAc)2 (Man)8 (Asn)1 => (GlcNAc)2 (Man)5 (Asn)1. G10694 + 3 H2O <=> G00012 + 3 D-Mannose (R12479, EC 3.2.1.113). Catalysed by mannosyl-oligosaccharide alpha-1,2-mannosidase: AFUA_1G14560, AFUA_4G10070, AFUA_6G12360.
(5) (GlcNAc)2 (Man)5 (Asn)1 => (GlcNAc)2 (Man)9 (Asn)1. GDP-D-mannose + G10694 <=> GDP + G01813 (R08599, EC 2.4.1.232). Catalysed by alpha 1,6-mannosyltransferase: AFUA_5G08580.

Further reactions
* (Glc)3 (GlcNAc)2 (Man)9 (PP-Dol)1 + Protein asparagine => Dolichyl diphosphate + (Glc)3 (GlcNAc)2 (Man)9 (Asn)1. Protein asparagine + G00008 <=> Dolichyl diphosphate + G00009 (R05976, EC 2.4.99.18). Catalysed by dolichyl-diphosphooligosaccharide---protein glycosyltransferase subunit 4: AFUA_6G11240; dolichyl-diphosphooligosaccharide---protein glycosyltransferase: AFUA_8G04430; dolichyl-diphosphooligosaccharide---protein glycosyltransferase subunit 1 (ribophorin I): AFUA_2G05790; dolichyl-diphosphooligosaccharide---protein glycosyltransferase subunit 2 (ribophorin II): AFUA_4G08660; dolichyl-diphosphooligosaccharide---protein glycosyltransferase subunit DAD1/OST2: AFUA_1G03810; dolichyl-diphosphooligosaccharide---protein glycosyltransferase subunit 3/6: AFUA_2G06280; dolichyl-diphosphooligosaccharide---protein glycosyltransferase subunit DDOST/WBP1: AFUA_5G08970.
* UDP-N-acetyl-D-glucosamine + N-Acetyl-D-glucosaminyldiphosphodolichol <=> UDP + N,N'-Chitobiosyldiphosphodolichol (R05970, EC 2.4.1.141). Catalysed by beta-1,4-N-acetylglucosaminyltransferase: AFUA_4G13400; beta-1,4-N-acetylglucosaminyltransferase: AFUA_6G06940.
* GDP-D-mannose + N,N'-Chitobiosyldiphosphodolichol <=> GDP + G00003 (R05972, EC 2.4.1.142). Catalysed by beta-1,4-mannosyltransferase: AFUA_6G14180.
* GDP-D-mannose + G00003 <=> GDP + G00004 (R05973, EC 2.4.1.132). Catalysed by alpha-1,3/alpha-1,6-mannosyltransferase: AFUA_5G13210.
* G00005 + GDP-D-mannose <=> G10526 + GDP (R06127, EC 2.4.1.131). Catalysed by alpha-1,2-mannosyltransferase: AFUA_1G06890.
* G10526 + GDP-D-mannose <=> G00006 + GDP (R06128, EC 2.4.1.131). Catalysed by alpha-1,2-mannosyltransferase: AFUA_1G06890.
* GDP-D-mannose + G00004 <=> GDP + G00005 (R06238, EC 2.4.1.257). Catalysed by alpha-1,3/alpha-1,6-mannosyltransferase: AFUA_5G13210.
* Dolichyl phosphate D-mannose + G00006 <=> Dolichyl phosphate + G10595 (R06258, EC 2.4.1.258). Catalysed by alpha-1,3-mannosyltransferase: AFUA_5G11990.
* Dolichyl phosphate D-mannose + G10596 <=> Dolichyl phosphate + G10597 (R06260, EC 2.4.1.260). Catalysed by alpha-1,6-mannosyltransferase: AFUA_4G12900.
* Dolichyl phosphate D-mannose + G10597 <=> Dolichyl phosphate + G00007 (R06261, EC 2.4.1.261). Catalysed by alpha-1,2-mannosyltransferase: AFUA_1G13870.

Interactions and regulation (reference wiring, genes placed by orthology)
* AFUA_6G06790 [MAN1B] is linked to AFUA_1G14560 [MAN1A_C]/AFUA_4G10070 [MAN1A_C]/AFUA_6G12360 [MAN1A_C] (relation type not given).

Other genes on the map
* AFUA_2G00640: beta-N-hexosaminidase [K12373; EC 3.2.1.52]
* AFUA_2G01450: alpha-1,6 mannosyltransferase subunit (Mnn9) [K05529; EC 2.4.1.232]
* AFUA_2G14910: alpha-1,6-mannosyltransferase subunit [K05531; EC 2.4.1.-]
* AFUA_2G15910: mannan polymerase II complex ANP1 subunit Anp1, putative [K05533; EC 2.4.1.-]
* AFUA_4G10750: alpha-1,6-mannosyltransferase subunit [K05532; EC 2.4.1.-]
* AFUA_5G13090: alpha-1,2-mannosyltransferase [K05535; EC 2.4.1.-]
* AFUA_6G04450: alpha-1,2-mannosyltransferase (Mnn2) [K05535; EC 2.4.1.-]
* AFUA_8G05020: beta-N-acetylhexosaminidase NagA [K12373; EC 3.2.1.52]

Compounds on the reference map, across all species
(GlcNAc)2 (Man)9 (Asn)1; (GlcNAc)2 (Man)5 (Asn)1; (GlcNAc)3 (Man)5 (Asn)1; (GlcNAc)3 (Man)3 (Asn)1; (GlcNAc)4 (Man)3 (Asn)1; Core fucose; (Gal)2 (GlcNAc)4 (LFuc)1 (Man)3 (Asn)1; (GlcNAc)4 (Man)3 (Xyl)1 (Asn)1; (GlcNAc)2 (Man)9 (Asn)1; (GlcNAc)3 (LFuc)2 (Man)3; (GlcNAc)2 (LFuc)1 (Man)3 (Xyl)1 (Asn)1; (GlcNAc)2 (Man)8 (Asn)1; (Gal)2 (GlcNAc)4 (LFuc)1 (Man)3 (Neu5Ac)2 (Asn)1; (GlcNAc)3 (LFuc)1 (Man)3 (Asn)1; (GlcNAc)2 (Man)10 (Asn)1; (GlcNAc)2 (LFuc)2 (Man)3 (Asn)1; (GalNAc)2 (GlcNAc)4 (LFuc)1 (Man)3 (Asn)1; (GlcNAc)2 (Man)13 (Asn)1; (GalNAc)2 (GlcNAc)4 (LFuc)1 (Man)3 (S)2 (Asn)1; (Gal)2 (GlcNAc)4 (LFuc)3 (Man)3 (Xyl)1 (Asn)1; (GlcNAc)2 (Man)15 (Asn)1; (GlcNAc)2 (Man)15 (Asn)1; (GlcNAc)2 (Man)19 (Asn)1; (GlcNAc)2 (Man)23 (Asn)1; (GlcNAc)2 (Man)24 (P)1 (Asn)1; (GlcNAc)2 (Man)31 (P)1 (Asn)1; (Gal)2 (GlcNAc)4 (LFuc)1 (Man)3 (Xyl)1 (Asn)1; (GlcNAc)4 (LFuc)1 (Man)3 (Xyl)1 (Asn)1; (Gal)1 (GlcNAc)3 (LFuc)1 (Man)3 (Asn)1; (Gal)1 (GlcNAc)2 (LFuc)1 (Man)3 (Asn)1; (Gal)1 (GlcNAc)2 (LFuc)2 (Man)3 (Asn)1

Modules complete in this genome
* N-glycosylation by oligosaccharyltransferase (M00072)

Related pathways
* N-Glycan biosynthesis
